L-phenylalanine degradation in Shinella zoogloeoides

Class: Amino-acid degradation. Proteins placed by automatic annotation (unreviewed entries).

Sub-pathway: acetoacetate and fumarate from L-phenylalanine
Step 4 of 6: homogentisate 1,2-dioxygenase (EC 1.13.11.5). Genes: hmgA (GR156_08785, A0A6N8TGT6)
  homogentisate + O2 = 4-maleylacetoacetate + H(+) [RHEA:15449]
